UDP-alpha-D-glucuronate biosynthesis in Botrytis porri

Class: Nucleotide-sugar biosynthesis. Proteins placed by automatic annotation (unreviewed entries).

Sub-pathway: UDP-alpha-D-glucuronate from UDP-alpha-D-glucose
Step 1 of 1: UDP-glucose 6-dehydrogenase (EC 1.1.1.22). Genes: BPOR_0242g00050 (A0A4Z1KM98)
  UDP-alpha-D-glucose + 2 NAD(+) + H2O = UDP-alpha-D-glucuronate + 2 NADH + 3 H(+) [RHEA:23596]
